Gut microbiome atlas model msp_0137: genome-scale metabolic model of unclassified Prevotella (metagenomic species pangenome msp_0137)
An automatically built model of a metagenomic species pangenome from the Human Gut Microbiome Atlas. It has no gene rules.

The model has 1658 reactions, 1622 metabolites and 0 genes. Metabolites by compartment: cytosol 1474, boundary 147, extracellularC 1.
The model file names no subsystems; reactions are grouped by the subsystem or pathway that their identifiers have in BiGG, VMH, KEGG or MetaCyc, so a group may be only a fragment of its pathway.

Subsystems (reactions, genes):
- Reactions with no subsystem: 451, 0
- Transport: 159, 0
- Exchange and demand reactions: 137, 0
- Purine metabolism: 69, 0
- Pyrimidine metabolism: 49, 0
- Fatty acid biosynthesis: 45, 0
- Porphyrin and chlorophyll metabolism: 28, 0
- Glycine, serine and threonine metabolism: 24, 0
- Pentose and glucuronate interconversions: 24, 0
- Arginine and proline metabolism: 23, 0
- Cysteine and methionine metabolism: 20, 0
- Ubiquinone and other terpenoid-quinone biosynthesis: 20, 0
- Phenylalanine, tyrosine and tryptophan biosynthesis: 19, 0
- Alanine, aspartate and glutamate metabolism: 18, 0
- Aminoacyl-tRNA biosynthesis: 18, 0
- Glycolysis / Gluconeogenesis: 17, 0
- Amino sugar and nucleotide sugar metabolism: 17, 0
- Starch and sucrose metabolism: 17, 0
- Nicotinate and nicotinamide metabolism: 16, 0
- Galactose metabolism: 16, 0
- One carbon pool by folate: 16, 0
- Terpenoid backbone biosynthesis: 16, 0
- Pyruvate metabolism: 14, 0
- Folate biosynthesis: 14, 0
- Lysine biosynthesis: 14, 0
- Pantothenate and CoA biosynthesis: 13, 0
- Valine, leucine and isoleucine biosynthesis: 13, 0
- Pentose phosphate pathway: 13, 0
- Lipopolysaccharide biosynthesis: 13, 0
- Fructose and mannose metabolism: 12, 0
- Histidine metabolism: 12, 0
- Riboflavin metabolism: 11, 0
- Drug metabolism - other enzymes: 11, 0
- Vitamin B6 metabolism: 10, 0
- Thiamine metabolism: 10, 0
- Propanoate metabolism: 10, 0
- Glycerolipid metabolism: 10, 0
- Butanoate metabolism: 10, 0
- Fatty Acid Degradation: 10, 0
- Citrate cycle (TCA cycle): 9, 0
- Glyoxylate and dicarboxylate metabolism: 9, 0
- Glycerophospholipid metabolism: 9, 0
- Glutathione metabolism: 8, 0
- Streptomycin biosynthesis: 8, 0
- Valine, leucine and isoleucine degradation: 8, 0
- Peptidoglycan biosynthesis: 8, 0
- Cyanoamino acid metabolism: 7, 0
- Tryptophan metabolism: 7, 0
- Chlorocyclohexane and chlorobenzene degradation: 7, 0
- Sphingolipid metabolism: 6, 0
- Nitrogen metabolism: 5, 0
- Phenylalanine metabolism: 5, 0
- Methane metabolism: 5, 0
- Ascorbate and aldarate metabolism: 5, 0
- Polyketide sugar unit biosynthesis: 5, 0
- Taurine and hypotaurine metabolism: 4, 0
- Inositol phosphate metabolism: 4, 0
- Aminobenzoate degradation: 4, 0
- Primary bile acid biosynthesis: 4, 0
- Phenylpropanoid biosynthesis: 4, 0
- Selenocompound metabolism: 4, 0
- D-Glutamine and D-glutamate metabolism: 3, 0
- D-Alanine metabolism: 3, 0
- beta-Alanine metabolism: 3, 0
- Sulfur metabolism: 3, 0
- Phosphonate and phosphinate metabolism: 3, 0
- Biotin metabolism: 3, 0
- Lipoic acid metabolism: 3, 0
- alpha-Linolenic acid metabolism: 3, 0
- Nitrotoluene degradation: 3, 0
- Fluorobenzoate degradation: 3, 0
- Synthesis and degradation of ketone bodies: 2, 0
- Carbon fixation in photosynthetic organisms: 2, 0
- Tyrosine metabolism: 2, 0
- L-idonate degradation: 2, 0
- Benzoate degradation: 2, 0
- Penicillin and cephalosporin biosynthesis: 2, 0
- Caprolactam degradation: 2, 0
- Styrene degradation: 2, 0
- Butirosin and neomycin biosynthesis: 2, 0
- Naphthalene degradation: 2, 0
- Arachidonic acid metabolism: 2, 0
- glycine betaine biosynthesis IV (from glycine): 2, 0
- Glycosphingolipid biosynthesis - ganglio series: 2, 0
- superpathway of fatty acid biosynthesis II (plant): 2, 0
- Chloroalkane and chloroalkene degradation: 2, 0
- (aminomethyl)phosphonate degradation: 1, 0
- pyruvate fermentation to acetate and lactate I: 1, 0
- superoxide radicals degradation: 1, 0
- glucose and glucose-1-phosphate degradation: 1, 0
- superpathway of chorismate metabolism: 1, 0
- S-methyl-5-thio-alpha-D-ribose 1-phosphate degradation II: 1, 0
- beta-alanine biosynthesis II: 1, 0
- superpathway of (Kdo)2-lipid A biosynthesis: 1, 0
- succinoglycan biosynthesis: 1, 0
- sedoheptulose bisphosphate bypass: 1, 0
- L-lysine biosynthesis I: 1, 0
- C5-Branched dibasic acid metabolism: 1, 0
- methylglyoxal degradation VI: 1, 0
- Lysine degradation: 1, 0
- superpathway of seleno-compound metabolism: 1, 0
- catechol degradation to beta-ketoadipate: 1, 0
- Steroid hormone biosynthesis: 1, 0
- D-Arginine and D-ornithine metabolism: 1, 0
- enterobacterial common antigen biosynthesis: 1, 0
- lactose degradation II: 1, 0
- Toluene degradation: 1, 0
- poly(ribitol phosphate) wall teichoic acid biosynthesis I (B. subtilis): 1, 0
- Steroid biosynthesis: 1, 0
- Biosynthesis of ansamycins: 1, 0
- Metabolism of xenobiotics by cytochrome P450: 1, 0
- colanic acid building blocks biosynthesis: 1, 0
- long-chain fatty acid activation: 1, 0
- N-Glycan biosynthesis: 1, 0
- S-adenosyl-L-methionine cycle I: 1, 0
- Ether lipid metabolism: 1, 0
- UREA CYCLE: 1, 0
- vancomycin resistance I: 1, 0
- Biosynthesis of unsaturated fatty acids: 1, 0
- superpathway of cytosolic glycolysis (plants), pyruvate dehydrogenase and TCA cycle: 1, 0
- palmitate biosynthesis I (animals and fungi): 1, 0
- superpathway of branched chain amino acid biosynthesis: 1, 0
- spermine and spermidine degradation I: 1, 0
- Flavone and flavonol biosynthesis: 1, 0
- 1,5-anhydrofructose degradation: 1, 0
- Drug metabolism - cytochrome P450: 1, 0
- sulfide oxidation III (persulfide dioxygenase): 1, 0
- ketogluconate metabolism: 1, 0
- ATP biosynthesis: 1, 0
- L-leucine degradation I: 1, 0

Biomass reaction Biomass_Bacteria: 54.613 H2O + 59.98 ATP + 0.001787 NAD + 4.5e-05 NADH + 0.000335 NADPH + 0.000112 NADP + 0.000168 CoA + 0.01128 NH3 + 0.000223 FAD + 0.000223 Pyridoxal phosphate + 0.000223 S-Adenosyl-L-methionine + 0.000279 Acetyl-CoA + 0.2557 L-Glutamate + 0.000223 Heme + 0.003008 Mn2+ + 0.5953 Glycine + 0.003008 Zn2+ + 0.4991 L-Alanine + 0.2091 GTP + 0.3334 L-Lysine + 0.2342 L-Aspartate + 0.000223 GSH + 0.00376 Sulfate + 0.2874 L-Arginine + 0.1298 CTP + 0.2557 L-Glutamine + 0.2097 L-Serine + 0.000223 TPP + 0.003008 Cu2+ + 0.1493 L-Methionine + 0.1401 UTP + 0.004512 Ca2+ + 0.05523 L-Tryptophan + 0.18 L-Phenylalanine + 0.134 L-Tyrosine + 3.1e-05 Malonyl-CoA + 9.8e-05 Succinyl-CoA + 0.08899 L-Cysteine + 0.000223 Tetrahydrofolate + 0.004512 Cl- + 0.4378 L-Leucine + 0.02481 dATP + 0.03327 Putrescine + 0.0921 L-Histidine + 0.000223 5-10-Methylenetetrahydrofolate + 0.2148 L-Proline + 0.2342 L-Asparagine + 0.003008 Co2+ + 0.4119 L-Valine + 0.2465 L-Threonine + 0.000223 10-Formyltetrahydrofolate + 0.000223 Chorismate + 0.000223 Riboflavin + 0.02561 dGTP + 0.007519 Mg + 0.006744 Spermidine + 0.2823 L-Isoleucine + 0.000223 5-Methyltetrahydrofolate + 0.02561 dCTP + 0.02481 TTP + 0.000223 Siroheme + 5.5e-05 Bactoprenyl diphosphate + 0.006767 Fe2+ + 0.006767 fe3 + 0.001345 two linked disacharide tripeptide murein units (uncrosslinked, middle of chain) + 0.000605 two disacharide linked murein units, tripeptide crosslinked tetrapeptide (A2pm->D-ala) (middle of chain) + 0.005381 two linked disacharide tetrapeptide murein units (uncrosslinked, middle of chain) + 0.005448 two disacharide linked murein units, tetrapeptide corsslinked tetrapeptide (A2pm->D-ala) (middle of chain) + 0.000673 three disacharide linked murein units (tetrapeptide crosslinked tetrapeptide (A2pm->D-ala) & tetrapeptide corsslinked tetrapeptide (A2pm->D-ala)) (middle of chain) => 59.81 ADP + 58.8062 Phosphate + 0.7498 PPi + 59.81 H+ + Biomass